Organism: Pedococcus badiiscoriae. Proteins placed by automatic annotation (unreviewed entries).

Member: 6-carboxytetrahydropterin synthase (EC 4.1.2.50). Genes: BJ986_002244 (A0A852WEU9), BJ986_002381 (A0A852WM83)
  7,8-dihydroneopterin 3'-triphosphate + H2O = 6-carboxy-5,6,7,8-tetrahydropterin + triphosphate + acetaldehyde + 2 H(+) [RHEA:27966]
Member: 7-carboxy-7-deazaguanine synthase (EC 4.3.99.3). Genes: queE (BJ986_002243, A0A852WR29)
  6-carboxy-5,6,7,8-tetrahydropterin + H(+) = 7-carboxy-7-carbaguanine + NH4(+) [RHEA:27974]
Member: 7-cyano-7-deazaguanine synthase (EC 6.3.4.20). Genes: queC (BJ986_002242, A0A852WNE9)
  7-carboxy-7-carbaguanine + NH4(+) + 2 ATP = 7-cyano-7-carbaguanine + 2 AMP + 2 diphosphate + 2 H(+) [RHEA:27982]

Pathway: 7-cyano-7-deazaguanine biosynthesis (purine metabolism) in Pedococcus badiiscoriae.
